Organism: Buttiauxella agrestis ATCC 33320. Proteins placed by automatic annotation (unreviewed entries).

Sub-pathway: (S)-tetrahydrodipicolinate from L-aspartate
Step 1 of 4: aspartate kinase (EC 2.7.2.4). Genes: GBAG_0202 (A0A085GLS7)
  L-aspartate + ATP = 4-phospho-L-aspartate + ADP [RHEA:23776]
Step 1 of 4: aspartate kinase (EC 2.7.2.4); homoserine dehydrogenase (EC 1.1.1.3). Genes: metL (GBAG_4289, A0A085FZD6), thrA (GBAG_3522, A0A085G2C0)
  L-aspartate + ATP = 4-phospho-L-aspartate + ADP [RHEA:23776]
  L-homoserine + NADP(+) = L-aspartate 4-semialdehyde + NADPH + H(+) [RHEA:15761]
  L-homoserine + NAD(+) = L-aspartate 4-semialdehyde + NADH + H(+) [RHEA:15757]
Step 2 of 4: aspartate-semialdehyde dehydrogenase (EC 1.2.1.11). Genes: asd (GBAG_3867, A0A085G090)
  L-aspartate 4-semialdehyde + phosphate + NADP(+) = 4-phospho-L-aspartate + NADPH + H(+) [RHEA:24284]
Step 3 of 4: 4-hydroxy-tetrahydrodipicolinate synthase (EC 4.3.3.7). Genes: dapA (GBAG_3022, A0A085G7P9)
  L-aspartate 4-semialdehyde + pyruvate = (2S,4S)-4-hydroxy-2,3,4,5-tetrahydrodipicolinate + H2O + H(+) [RHEA:34171]
Step 4 of 4: 4-hydroxy-tetrahydrodipicolinate reductase (EC 1.17.1.8). Genes: dapB (GBAG_3475, A0A085G2Z8)
  (S)-2,3,4,5-tetrahydrodipicolinate + NADP(+) + H2O = (2S,4S)-4-hydroxy-2,3,4,5-tetrahydrodipicolinate + NADPH + H(+) [RHEA:35331]
  (S)-2,3,4,5-tetrahydrodipicolinate + NAD(+) + H2O = (2S,4S)-4-hydroxy-2,3,4,5-tetrahydrodipicolinate + NADH + H(+) [RHEA:35323]

Sub-pathway: LL-2,6-diaminopimelate from (S)-tetrahydrodipicolinate (succinylase route)
Step 1 of 3: 2,3,4,5-tetrahydropyridine-2,6-dicarboxylate N-succinyltransferase (EC 2.3.1.117). Genes: dapD (GBAG_0657, A0A085GIY9)
  (S)-2,3,4,5-tetrahydrodipicolinate + succinyl-CoA + H2O = (S)-2-succinylamino-6-oxoheptanedioate + CoA [RHEA:17325]
Step 2 of 3: succinyldiaminopimelate transaminase (EC 2.6.1.17); acetylornithine transaminase (EC 2.6.1.11). Genes: argD (GBAG_3807, A0A085G194), astC (GBAG_1550, A0A085GF69)
  N-succinyl-(2S,6S)-2,6-diaminopimelate + 2-oxoglutarate = (S)-2-succinylamino-6-oxoheptanedioate + L-glutamate [RHEA:11960]
  N(2)-acetyl-L-ornithine + 2-oxoglutarate = N-acetyl-L-glutamate 5-semialdehyde + L-glutamate [RHEA:18049]
Step 3 of 3: succinyl-diaminopimelate desuccinylase (EC 3.5.1.18). Genes: dapE (GBAG_3015, A0A085G862)
  N-succinyl-(2S,6S)-2,6-diaminopimelate + H2O = (2S,6S)-2,6-diaminopimelate + succinate [RHEA:22608]

Sub-pathway: DL-2,6-diaminopimelate from LL-2,6-diaminopimelate
Step 1 of 1: diaminopimelate epimerase (EC 5.1.1.7). Genes: dapF (GBAG_0040, A0A085GMK0)
  (2S,6S)-2,6-diaminopimelate = meso-2,6-diaminopimelate [RHEA:15393]

Sub-pathway: L-lysine from DL-2,6-diaminopimelate
Step 1 of 1: diaminopimelate decarboxylase (EC 4.1.1.20). Genes: lysA (GBAG_3318, A0A085G497)
  meso-2,6-diaminopimelate + H(+) = L-lysine + CO2 [RHEA:15101]

Pathway: L-lysine biosynthesis via DAP pathway (amino-acid biosynthesis) in Buttiauxella agrestis ATCC 33320.
